Tricarboxylic acid cycle in Natronoflexus pectinivorans

Class: Carbohydrate metabolism. Proteins placed by automatic annotation (unreviewed entries).

Sub-pathway: (S)-malate from fumarate
Step 1 of 1: fumarate hydratase (EC 4.2.1.2). Genes: fumC (EV194_101443, A0A4V6NMS5)
  (S)-malate = fumarate + H2O [RHEA:12460]

Sub-pathway: isocitrate from oxaloacetate
Step 1 of 2: citrate synthase (unknown stereospecificity) (EC 2.3.3.16); citrate (Si)-synthase (EC 2.3.3.1). Genes: EV194_101147 (A0A4R2GNB0)
  oxaloacetate + acetyl-CoA + H2O = citrate + CoA + H(+) [RHEA:16845]
Step 2 of 2: aconitate hydratase (EC 4.2.1.3). Genes: EV194_110102 (A0A4V6NMP5)
  citrate = D-threo-isocitrate [RHEA:10336]

Sub-pathway: succinate from succinyl-CoA (ligase route)
Step 1 of 1: succinate--CoA ligase (ADP-forming) (EC 6.2.1.5); succinate--CoA ligase (GDP-forming) (EC 6.2.1.4). Genes: sucC (EV194_10787, A0A4R2GIH8), sucD (EV194_103222, A0A4V2RWN7)
  succinate + ATP + CoA = succinyl-CoA + ADP + phosphate [RHEA:17661]
  GTP + succinate + CoA = succinyl-CoA + GDP + phosphate [RHEA:22120]

Not placed at a step:
Other members. Genes: EV194_11941 (A0A4R2G8Y9)
